Organism: Tetranychus urticae. Proteins placed by automatic annotation (unreviewed entries).

Sub-pathway: UDP-alpha-D-xylose from UDP-alpha-D-glucuronate
Step 1 of 1: UDP-glucuronate decarboxylase (EC 4.1.1.35). Genes: 107362525 (T1KBF2)
  UDP-alpha-D-glucuronate + H(+) = UDP-alpha-D-xylose + CO2 [RHEA:23916]

Pathway: UDP-alpha-D-xylose biosynthesis (nucleotide-sugar biosynthesis) in Tetranychus urticae.
